Pathway: Valine, leucine and isoleucine biosynthesis - Luteitalea sp. TBR-22
KEGG pathway lub00290
Organism: Luteitalea sp. TBR-22 (Prokaryotes > Bacteria > Acidobacteriota > Luteitalea)
Projected from a reference pathway through KEGG orthologs, so not all of it need apply to this organism.
Class: Metabolism > Amino acid metabolism

Valine/isoleucine biosynthesis, pyruvate => valine / 2-oxobutanoate => isoleucine (module M00019, complete in this genome):
1. Pyruvate => (S)-2-Acetolactate. (S)-2-Acetolactate + CO2 <=> 2 Pyruvate (R00226, EC 2.2.1.6). Catalysed by acetolactate synthase I/II/III large subunit: TBR22_A22630; acetolactate synthase I/III small subunit: TBR22_A22620.
2. (S)-2-Acetolactate <=> 3-Hydroxy-3-methyl-2-oxobutanoic acid (R05071, EC 1.1.1.86). Catalysed by ketol-acid reductoisomerase: ilvC (TBR22_A22610).
3. 3-Hydroxy-3-methyl-2-oxobutanoic acid <=> (R)-2,3-Dihydroxy-3-methylbutanoate. (R)-2,3-Dihydroxy-3-methylbutanoate + NADP+ <=> 3-Hydroxy-3-methyl-2-oxobutanoic acid + NADPH + H+ (R04440, EC 1.1.1.86). Catalysed by ketol-acid reductoisomerase: ilvC.
Alternative to steps 2-3: (S)-2-Acetolactate => (R)-2,3-Dihydroxy-3-methylbutanoate. (R)-2,3-Dihydroxy-3-methylbutanoate + NADP+ <=> (S)-2-Acetolactate + NADPH + H+ (R04439, EC 1.1.1.86). Catalysed by ketol-acid reductoisomerase: ilvC.
4. (R)-2,3-Dihydroxy-3-methylbutanoate => 3-Methyl-2-oxobutanoic acid. (R)-2,3-Dihydroxy-3-methylbutanoate <=> 3-Methyl-2-oxobutanoic acid + H2O (R04441, EC 4.2.1.9). Catalysed by dihydroxy-acid dehydratase: ilvD (TBR22_A22640).
5. 3-Methyl-2-oxobutanoic acid => L-Valine. L-Valine + 2-Oxoglutarate <=> 3-Methyl-2-oxobutanoic acid + L-Glutamate (R01214, EC 2.6.1.42). Catalysed by branched-chain amino acid aminotransferase: ilvE (TBR22_A25440), ilvK (TBR22_A46650).
6. New starting compound: 2-Oxobutanoate => (S)-2-Aceto-2-hydroxybutanoate. Pyruvate + 2-Oxobutanoate <=> (S)-2-Aceto-2-hydroxybutanoate + CO2 (R08648, EC 2.2.1.6). Catalysed by acetolactate synthase I/II/III large subunit: TBR22_A22630; acetolactate synthase I/III small subunit: TBR22_A22620.
7. (S)-2-Aceto-2-hydroxybutanoate <=> (R)-3-Hydroxy-3-methyl-2-oxopentanoate (R05069, EC 1.1.1.86). Catalysed by ketol-acid reductoisomerase: ilvC.
8. (R)-3-Hydroxy-3-methyl-2-oxopentanoate <=> (R)-2,3-Dihydroxy-3-methylpentanoate. (R)-2,3-Dihydroxy-3-methylpentanoate + NADP+ <=> (R)-3-Hydroxy-3-methyl-2-oxopentanoate + NADPH + H+ (R05068, EC 1.1.1.86). Catalysed by ketol-acid reductoisomerase: ilvC.
9. (R)-2,3-Dihydroxy-3-methylpentanoate => (S)-3-Methyl-2-oxopentanoic acid. (R)-2,3-Dihydroxy-3-methylpentanoate <=> (S)-3-Methyl-2-oxopentanoic acid + H2O (R05070, EC 4.2.1.9). Catalysed by dihydroxy-acid dehydratase: ilvD.
10. (S)-3-Methyl-2-oxopentanoic acid => L-Isoleucine. L-Isoleucine + 2-Oxoglutarate <=> (S)-3-Methyl-2-oxopentanoic acid + L-Glutamate (R02199, EC 2.6.1.42). Catalysed by branched-chain amino acid aminotransferase: ilvE, ilvK.

Leucine biosynthesis, 2-oxoisovalerate => 2-oxoisocaproate (module M00432, complete in this genome):
1. 3-Methyl-2-oxobutanoic acid + Acetyl-CoA => alpha-Isopropylmalate. alpha-Isopropylmalate + CoA <=> Acetyl-CoA + 3-Methyl-2-oxobutanoic acid + H2O (R01213, EC 2.3.3.13). Catalysed by 2-isopropylmalate synthase: TBR22_A00280.
2. alpha-Isopropylmalate <=> (2R,3S)-3-Isopropylmalate. alpha-Isopropylmalate <=> 2-Isopropylmaleate + H2O (R03968, EC 4.2.1.33). Catalysed by 3-isopropylmalate/(R)-2-methylmalate dehydratase large subunit: leuC (TBR22_A00240); 3-isopropylmalate/(R)-2-methylmalate dehydratase small subunit: leuD (TBR22_A00250). Then: (2R,3S)-3-Isopropylmalate <=> 2-Isopropylmaleate + H2O (R04001, EC 4.2.1.33). Catalysed by 3-isopropylmalate/(R)-2-methylmalate dehydratase large subunit: leuC; 3-isopropylmalate/(R)-2-methylmalate dehydratase small subunit: leuD.
3. (2R,3S)-3-Isopropylmalate => 4-Methyl-2-oxopentanoate. (2R,3S)-3-Isopropylmalate + NAD+ <=> (2S)-2-Isopropyl-3-oxosuccinate + NADH + H+ (R04426, EC 1.1.1.85). Catalysed by 3-isopropylmalate dehydrogenase: leuB (TBR22_A00290). Then: 4-Methyl-2-oxopentanoate + CO2 <=> (2S)-2-Isopropyl-3-oxosuccinate (R01652). Non-enzymatic.

Isoleucine biosynthesis, pyruvate => 2-oxobutanoate (module M00535, partly present):
1. Pyruvate => (R)-2-Methylmalate. Reaction R07399. No gene is listed for this step.
2. (R)-2-Methylmalate => 2-Methylmaleate. (R)-2-Methylmalate <=> 2-Methylmaleate + H2O (R03896, EC 4.2.1.35). Catalysed by 3-isopropylmalate/(R)-2-methylmalate dehydratase large subunit: leuC; 3-isopropylmalate/(R)-2-methylmalate dehydratase small subunit: leuD.
3. 2-Methylmaleate => D-erythro-3-Methylmalate. 2-Methylmaleate + H2O <=> D-erythro-3-Methylmalate (R03898, EC 4.2.1.35). Catalysed by 3-isopropylmalate/(R)-2-methylmalate dehydratase large subunit: leuC; 3-isopropylmalate/(R)-2-methylmalate dehydratase small subunit: leuD.
4. D-erythro-3-Methylmalate => 2-Oxobutanoate. 2-Oxobutanoate + CO2 + NADH + H+ <=> D-erythro-3-Methylmalate + NAD+ (R00994, EC 1.1.1.85). Catalysed by 3-isopropylmalate dehydrogenase: leuB.

Further reactions:
L-Threonine => 2-Oxobutanoate. L-Threonine <=> 2-Oxobutanoate + Ammonia (R00996, EC 4.3.1.19). Catalysed by threonine dehydratase: ilvA1 (TBR22_A35120), TBR22_A48690, TBR22_A50260, ilvA (TBR22_A51950).
3-Methyl-2-oxobutanoic acid <=> L-Valine. L-Valine + Pyruvate <=> 3-Methyl-2-oxobutanoic acid + L-Alanine (R01215, EC 2.6.1.66). Catalysed by alanine-synthesizing transaminase: TBR22_A52530.
L-Leucine <=> 4-Methyl-2-oxopentanoate. L-Leucine + 2-Oxoglutarate <=> 4-Methyl-2-oxopentanoate + L-Glutamate (R01090, EC 2.6.1.42). Catalysed by branched-chain amino acid aminotransferase: ilvE, ilvK.

Modules complete in this genome:
Valine/isoleucine biosynthesis, pyruvate => valine / 2-oxobutanoate => isoleucine (M00019)
Isoleucine biosynthesis, threonine => 2-oxobutanoate => isoleucine (M00570)
Leucine biosynthesis, 2-oxoisovalerate => 2-oxoisocaproate (M00432)
